Clusters of the STRING functional association network
Organism: Candidozyma haemuli

Transcription factor TFIIIC complex: CXQ85_000975, CXQ85_001123, CXQ85_000242, CXQ85_003928, CXQ85_003861
Mitochondrial transcription initiation, and Ribosomal RNA adenine methyltransferase KsgA/Erm: CXQ85_003297, CXQ85_000602, CXQ85_000484, CXQ85_005001, CXQ85_003985
Nuclear cyclin-dependent protein kinase holoenzyme complex, and Cyclin/Cyclin-like subunit Ssn8: CXQ85_001865, CXQ85_002007, CXQ85_000501, CXQ85_000179, CXQ85_003824
Mediator complex, and Cytochrome P450 - arranged by substrate type: CXQ85_001412, CXQ85_001275, CXQ85_003531, CXQ85_003716, CXQ85_003653, CXQ85_001756, CXQ85_002292, MED17, CXQ85_003721, CXQ85_001812, MED18, CXQ85_004208, CXQ85_004372, MED10, MED19, CXQ85_000576, CXQ85_000637, CXQ85_004309, MED11, CXQ85_000517, CXQ85_000568, CXQ85_005287, CXQ85_000672, CXQ85_000016, MED16, CXQ85_004795, CXQ85_005136, CXQ85_002591, CXQ85_004915, CXQ85_002640, MED20, CXQ85_002550, MED8, CXQ85_003899, CXQ85_002706
Mediator complex, and Sulfuric ester hydrolase activity: CXQ85_001412, CXQ85_001275, CXQ85_003716, CXQ85_003653, CXQ85_001756, CXQ85_002292, MED17, CXQ85_003721, CXQ85_001812, MED18, CXQ85_004208, CXQ85_004372, MED10, MED19, CXQ85_000576, CXQ85_000637, CXQ85_004309, MED11, CXQ85_000517, CXQ85_000568, MED16, CXQ85_004795, CXQ85_005136, CXQ85_002591, CXQ85_004915, CXQ85_002640, MED20, MED8, CXQ85_003899, CXQ85_002706
Mediator complex: CXQ85_001275, CXQ85_002292, MED17, CXQ85_003721, MED18, MED10, MED19, CXQ85_000576, CXQ85_004309, MED11, CXQ85_000568, MED16, CXQ85_004795, CXQ85_005136, CXQ85_002591, CXQ85_004915, CXQ85_002640, MED20, MED8
Activator: CXQ85_001275, CXQ85_002292, MED17, CXQ85_003721, MED18, MED10, MED19, MED11, CXQ85_000568, CXQ85_005136, MED20
Core mediator complex: CXQ85_001275, CXQ85_002292, MED17, MED10, CXQ85_000568, CXQ85_005136
Mixed, incl. Integrase, catalytic core, and MAP-kinase scaffold activity: CXQ85_001412, CXQ85_003716, CXQ85_001756, CXQ85_001812, CXQ85_004208, CXQ85_004372, CXQ85_000637, CXQ85_000517, CXQ85_003899, CXQ85_002706
Mixed, incl. MAP-kinase scaffold activity, and Proton-transporting V-type ATPase complex assembly: CXQ85_003716, CXQ85_004208, CXQ85_000517, CXQ85_003899, CXQ85_002706
Mixed, incl. SAGA complex, and Fusaric acid resistance protein-like: CXQ85_001259, CXQ85_000900, CXQ85_001025, CXQ85_001284, CXQ85_001294, CXQ85_001354, CXQ85_001391, CXQ85_003627, CXQ85_001722, CXQ85_001782, CXQ85_001749, CXQ85_002111, CXQ85_002090, CXQ85_001921, CXQ85_000198, CXQ85_000227, CXQ85_000256, CXQ85_002282, CXQ85_000655, CXQ85_004766, CXQ85_000497, CXQ85_004549, CXQ85_000767, CXQ85_005372, CXQ85_005377, CXQ85_004765, CXQ85_004846, CXQ85_002456, CXQ85_003001, CXQ85_002968, CXQ85_003057, CXQ85_002585, CXQ85_004095
Mixed, incl. SAGA complex, and Fusaric acid resistance protein-like: CXQ85_001259, CXQ85_000900, CXQ85_001025, CXQ85_001284, CXQ85_001354, CXQ85_001391, CXQ85_003627, CXQ85_001722, CXQ85_002111, CXQ85_002090, CXQ85_000198, CXQ85_000227, CXQ85_000256, CXQ85_004766, CXQ85_000497, CXQ85_004549, CXQ85_000767, CXQ85_005377, CXQ85_004765, CXQ85_004846, CXQ85_002456, CXQ85_003001, CXQ85_002968, CXQ85_003057, CXQ85_002585, CXQ85_004095
SAGA complex, and Fusaric acid resistance protein-like: CXQ85_001259, CXQ85_000900, CXQ85_001025, CXQ85_001284, CXQ85_001354, CXQ85_001391, CXQ85_001722, CXQ85_002111, CXQ85_000198, CXQ85_000227, CXQ85_000256, CXQ85_000497, CXQ85_000767, CXQ85_005377, CXQ85_004765, CXQ85_004846, CXQ85_003001, CXQ85_002968, CXQ85_002585, CXQ85_004095
SAGA complex: CXQ85_001259, CXQ85_000900, CXQ85_001025, CXQ85_001284, CXQ85_001354, CXQ85_001391, CXQ85_002111, CXQ85_000227, CXQ85_000256, CXQ85_000497, CXQ85_000767, CXQ85_004846, CXQ85_003001, CXQ85_002968, CXQ85_002585
SAGA complex: CXQ85_001259, CXQ85_001284, CXQ85_001391, CXQ85_002111, CXQ85_000227, CXQ85_000256, CXQ85_000497, CXQ85_000767, CXQ85_004846, CXQ85_003001
SLIK (SAGA-like) complex: CXQ85_001259, CXQ85_001284, CXQ85_001391, CXQ85_000256, CXQ85_000767
Mixed, incl. Nervous system development, and Protein-cysteine S-acyltransferase activity: CXQ85_001782, CXQ85_001749, CXQ85_001921, CXQ85_002282, CXQ85_000655
Mixed, incl. Protein insertion into ER membrane, and PCNA-Dependent Long Patch Base Excision Repair: CXQ85_001033, CXQ85_001004, CXQ85_001052, CXQ85_001063, CXQ85_001142, CXQ85_001520, CXQ85_001367, CXQ85_001351, CXQ85_003284, CXQ85_001205, CXQ85_003280, CXQ85_003459, GET1, CXQ85_002117, GET2, CXQ85_002409, CXQ85_002099, CXQ85_002386, CXQ85_004157, CXQ85_004492, CXQ85_000725, CXQ85_000816, CXQ85_005307, CXQ85_004727, CXQ85_004755, CXQ85_004962, CXQ85_004957, CXQ85_005399, CXQ85_004752, CXQ85_005125, CXQ85_001401, CXQ85_002733, GET3, CXQ85_002911, CXQ85_002933, CXQ85_003820, CXQ85_005122, CXQ85_003020, CXQ85_004021, CXQ85_003779, CXQ85_003077, CXQ85_002626, CXQ85_003866
Mixed, incl. PCNA-Dependent Long Patch Base Excision Repair, and WSC domain: CXQ85_001033, CXQ85_001063, CXQ85_001142, CXQ85_001520, CXQ85_001367, CXQ85_001351, CXQ85_003284, CXQ85_001205, CXQ85_003280, CXQ85_003459, CXQ85_002117, CXQ85_002409, CXQ85_002099, CXQ85_002386, CXQ85_004157, CXQ85_004492, CXQ85_000725, CXQ85_000816, CXQ85_005307, CXQ85_004727, CXQ85_004755, CXQ85_004962, CXQ85_005399, CXQ85_004752, CXQ85_005125, CXQ85_001401, CXQ85_002733, CXQ85_002911, CXQ85_002933, CXQ85_003820, CXQ85_005122, CXQ85_003020, CXQ85_004021, CXQ85_003779, CXQ85_003077, CXQ85_002626, CXQ85_003866
Mixed, incl. PCNA-Dependent Long Patch Base Excision Repair, and WSC domain: CXQ85_001033, CXQ85_001063, CXQ85_001367, CXQ85_001205, CXQ85_003280, CXQ85_002409, CXQ85_002099, CXQ85_004492, CXQ85_000725, CXQ85_005307, CXQ85_004727, CXQ85_004962, CXQ85_005399, CXQ85_004752, CXQ85_001401, CXQ85_002733, CXQ85_004021, CXQ85_003077
Mixed, incl. Reverse transcriptase, RNA-dependent DNA polymerase, and WSC domain: CXQ85_001033, CXQ85_001063, CXQ85_001367, CXQ85_002409, CXQ85_002099, CXQ85_004492, CXQ85_005307, CXQ85_004727, CXQ85_004962, CXQ85_004752, CXQ85_001401, CXQ85_002733, CXQ85_003077
Mixed, incl. WSC domain, and Pleckstrin homology domain 5: CXQ85_001367, CXQ85_002409, CXQ85_002099, CXQ85_005307, CXQ85_001401, CXQ85_002733, CXQ85_003077
Mixed, incl. SUMO is proteolytically processed, and Zn(2)-C6 fungal-type DNA-binding domain superfamily: CXQ85_001142, CXQ85_001520, CXQ85_001351, CXQ85_003284, CXQ85_002117, CXQ85_002386, CXQ85_004157, CXQ85_000816, CXQ85_005125, CXQ85_002911, CXQ85_002933, CXQ85_003820, CXQ85_005122, CXQ85_003020, CXQ85_003779, CXQ85_002626, CXQ85_003866
Mixed, incl. SUMO is proteolytically processed, and Monopolin complex: CXQ85_001520, CXQ85_001351, CXQ85_002117, CXQ85_002386, CXQ85_004157, CXQ85_002911, CXQ85_002933, CXQ85_003820, CXQ85_005122, CXQ85_003779, CXQ85_003866
Mixed, incl. Protein desumoylation, and AT hook, DNA-binding motif: CXQ85_002386, CXQ85_004157, CXQ85_002933, CXQ85_003820, CXQ85_003779
GET complex, and AAA domain: CXQ85_001052, GET1, GET2, CXQ85_004957, GET3
Regulation of ribosomal protein gene transcription by RNA polymerase II, and Telomere cap complex: CXQ85_004206, CXQ85_000075, CXQ85_004855, CXQ85_005096, CXQ85_002615
Protein modification by small protein conjugation, and COP9 signalosome: CXQ85_000931, CXQ85_001097, CXQ85_001374, CXQ85_001596, CXQ85_001469, CXQ85_001336, CXQ85_001371, CXQ85_003371, CXQ85_003348, CXQ85_003185, CXQ85_001836, CXQ85_001887, CXQ85_003470, CXQ85_003453, CXQ85_001762, CXQ85_003614, CXQ85_001813, CXQ85_003460, CXQ85_001753, CXQ85_002354, CXQ85_002151, CXQ85_003438, CXQ85_002190, CXQ85_004390, CXQ85_003629, CXQ85_004346, CXQ85_002110, CXQ85_004400, CXQ85_002448, CXQ85_004227, CXQ85_000312, CXQ85_000623, CXQ85_000862, CXQ85_000300, CXQ85_000863, CXQ85_004728, CXQ85_000126, CXQ85_004975, CXQ85_000818, CXQ85_005292, CXQ85_005342, CXQ85_000368, CXQ85_004966, CXQ85_004987, CXQ85_005008, CXQ85_005137, CXQ85_005167, CXQ85_005120, CXQ85_005166, CXQ85_002652, CXQ85_005228, CXQ85_002949, CXQ85_004841, CXQ85_002859, CXQ85_003810, CXQ85_003902, CXQ85_003060, CXQ85_003889, CXQ85_004136, CXQ85_004014
Mixed, incl. Intracellular signaling by second messengers, and Amino acids regulate mTORC1: CXQ85_000942, CXQ85_001326, CXQ85_001474, CXQ85_001381, CXQ85_003335, CXQ85_003344, CXQ85_001633, CXQ85_003493, CXQ85_003319, CXQ85_001918, CXQ85_002198, CXQ85_002146, CXQ85_002008, CXQ85_002176, CXQ85_002250, CXQ85_002280, CXQ85_002192, CXQ85_002200, CXQ85_004396, CXQ85_004510, CXQ85_004518, CXQ85_000093, CXQ85_000069, CXQ85_000236, CXQ85_000445, CXQ85_000442, CXQ85_000444, CXQ85_000363, CXQ85_004699, CXQ85_004630, CXQ85_000443, CXQ85_004629, CXQ85_005289, CXQ85_004960, CXQ85_004732, CXQ85_005387, CXQ85_002484, CXQ85_002558, CXQ85_002593, CXQ85_002790, CXQ85_002894, CXQ85_002580, CXQ85_002681, CXQ85_003882, CXQ85_004035, CXQ85_004092, CXQ85_004065, CXQ85_002575, CXQ85_002736
Mixed, incl. Intracellular signaling by second messengers, and G protein-coupled receptor signaling pathway: CXQ85_000942, CXQ85_001326, CXQ85_001474, CXQ85_001381, CXQ85_003335, CXQ85_003493, CXQ85_003319, CXQ85_002198, CXQ85_002146, CXQ85_002008, CXQ85_002176, CXQ85_002250, CXQ85_002192, CXQ85_004510, CXQ85_000093, CXQ85_000236, CXQ85_000445, CXQ85_000442, CXQ85_000444, CXQ85_004630, CXQ85_004629, CXQ85_005289, CXQ85_004960, CXQ85_004732, CXQ85_002484, CXQ85_002558, CXQ85_003882, CXQ85_004092, CXQ85_002575, CXQ85_002736
CD28 dependent PI3K/Akt signaling, and Gastrin-CREB signalling pathway via PKC and MAPK: CXQ85_001326, CXQ85_001474, CXQ85_001381, CXQ85_002250, CXQ85_004510, CXQ85_000236, CXQ85_000442, CXQ85_000444, CXQ85_004630, CXQ85_004629, CXQ85_005289, CXQ85_002484, CXQ85_003882, CXQ85_002575, CXQ85_002736
Protein modification by small protein conjugation, and Topoisomerase: CXQ85_000931, CXQ85_001097, CXQ85_001374, CXQ85_001596, CXQ85_001469, CXQ85_001336, CXQ85_001371, CXQ85_003371, CXQ85_003348, CXQ85_003185, CXQ85_001887, CXQ85_003470, CXQ85_003453, CXQ85_001762, CXQ85_003614, CXQ85_003460, CXQ85_001753, CXQ85_002354, CXQ85_002151, CXQ85_003438, CXQ85_004346, CXQ85_002110, CXQ85_004400, CXQ85_004227, CXQ85_000623, CXQ85_000862, CXQ85_000300, CXQ85_000126, CXQ85_004975, CXQ85_005292, CXQ85_005342, CXQ85_004966, CXQ85_004987, CXQ85_005008, CXQ85_005137, CXQ85_005167, CXQ85_005120, CXQ85_005166, CXQ85_002652, CXQ85_005228, CXQ85_002949, CXQ85_004841, CXQ85_003902, CXQ85_003060, CXQ85_003889, CXQ85_004136, CXQ85_004014
Mixed, incl. VEGFR2 mediated cell proliferation, and RSK activation: CXQ85_001474, CXQ85_001381, CXQ85_002250, CXQ85_004510, CXQ85_000444, CXQ85_004629, CXQ85_005289
TORC2 complex: CXQ85_000236, CXQ85_000442, CXQ85_004630, CXQ85_003882, CXQ85_002575
Ubl conjugation pathway, and Ubiquitin homologues: CXQ85_001469, CXQ85_001336, CXQ85_001371, CXQ85_003371, CXQ85_003185, CXQ85_003470, CXQ85_003614, CXQ85_002354, CXQ85_002151, CXQ85_003438, CXQ85_002110, CXQ85_004400, CXQ85_004227, CXQ85_000623, CXQ85_000862, CXQ85_000300, CXQ85_000126, CXQ85_004975, CXQ85_005342, CXQ85_004966, CXQ85_004987, CXQ85_005008, CXQ85_005120, CXQ85_005228, CXQ85_002949, CXQ85_003902, CXQ85_003060, CXQ85_004014
Mixed, incl. DARPP-32 events, and EFG1/Phd1/StuA family: CXQ85_000942, CXQ85_003335, CXQ85_003493, CXQ85_003319, CXQ85_002198, CXQ85_002146, CXQ85_002008, CXQ85_002176, CXQ85_002192, CXQ85_000093, CXQ85_000445, CXQ85_004960, CXQ85_004732, CXQ85_002558, CXQ85_004092
Mixed, incl. PKA activation, and EFG1/Phd1/StuA family: CXQ85_000942, CXQ85_003335, CXQ85_003493, CXQ85_002198, CXQ85_002146, CXQ85_002176, CXQ85_002192, CXQ85_000093, CXQ85_000445, CXQ85_004732
Ubl conjugation pathway, and Aggrephagy: CXQ85_001469, CXQ85_001371, CXQ85_003371, CXQ85_003185, CXQ85_003614, CXQ85_002354, CXQ85_002151, CXQ85_003438, CXQ85_002110, CXQ85_004400, CXQ85_004227, CXQ85_000862, CXQ85_000300, CXQ85_004975, CXQ85_005342, CXQ85_004966, CXQ85_005008, CXQ85_005120, CXQ85_005228, CXQ85_002949, CXQ85_003902, CXQ85_003060, CXQ85_004014
PKA activation, and Small GTPase, Ras-type: CXQ85_003493, CXQ85_002146, CXQ85_002176, CXQ85_000445, CXQ85_004732
cAMP metabolic process, and Response to hexose: CXQ85_003319, CXQ85_002008, CXQ85_004960, CXQ85_002558, CXQ85_004092
